One subsystem of EMBL GEMs Streptacidiphilus oryzae TH49, a genome-scale metabolic model of Streptacidiphilus oryzae TH49: 6 reactions and 3 genes.
The model file names no subsystems; reactions are grouped by the subsystem or pathway that their identifiers have in BiGG, VMH, KEGG or MetaCyc, so a group may be only a fragment of its pathway.

- Reduced FMN + O2 + Taurine → Aminoacetaldehyde + FMN + H+ + H2O + Sulfite in the cytosol. FMNH2 dependent monooxygenase, encoded by WP_037569160.1.
- Aminoacetaldehyde + H2O + Nicotinamide adenine dinucleotide → Glycine + 2 H+ + Nicotinamide adenine dinucleotide - reduced in the cytosol. Aminoacetaldehyde oxidation, no gene assigned.
- 5 H+ + 3 Nicotinamide adenine dinucleotide phosphate - reduced + Sulfite → 3 H2O + Hydrogen sulfide + 3 Nicotinamide adenine dinucleotide phosphate in the cytosol. Sulfite reductase (NADPH2) (EC 1.8.1.2), no gene assigned.
- 2 Reduced glutathione + Thiosulfate ⇌ Oxidized glutathione + Hydrogen sulfide + Sulfite in the cytosol. Thiosulfate Reductase (EC 2.8.1.3), no gene assigned.
- H2O + Bimane conjugated mycothiol (mtb) → 1D-myo-inositol 2-deoxy-D-glucopyranoside + Acetyl-cystine-bimane in the cytosol. MSHAMID, encoded by WP_084704134.1.
- Acetyl-CoA + Cys-1D-myo-inositol 2-deoxy-D-glucopyranoside → Coenzyme A + Mycothiol (reduced) in the cytosol. Mycothiol synthase, encoded by WP_037573950.1.

Genes: WP_037569160.1, WP_084704134.1, WP_037573950.1

Subsystem: Sulfur metabolism